Dimethylallyl diphosphate biosynthesis in Corynebacterium phoceense

Class: Isoprenoid biosynthesis. Proteins placed by automatic annotation (unreviewed entries).

Sub-pathway: dimethylallyl diphosphate from (2E)-4-hydroxy-3-methylbutenyl diphosphate
Step 1 of 1: 4-hydroxy-3-methylbut-2-enyl diphosphate reductase (EC 1.17.7.4). Genes: ispH (EJK80_10580, A0A540R518)
  isopentenyl diphosphate + 2 oxidized [2Fe-2S]-[ferredoxin] + H2O = (2E)-4-hydroxy-3-methylbut-2-enyl diphosphate + 2 reduced [2Fe-2S]-[ferredoxin] + 2 H(+) [RHEA:24488]
  dimethylallyl diphosphate + 2 oxidized [2Fe-2S]-[ferredoxin] + H2O = (2E)-4-hydroxy-3-methylbut-2-enyl diphosphate + 2 reduced [2Fe-2S]-[ferredoxin] + 2 H(+) [RHEA:24825]

Sub-pathway: dimethylallyl diphosphate from isopentenyl diphosphate
Step 1 of 1: isopentenyl-diphosphate Delta-isomerase (EC 5.3.3.2). Genes: idi (EJK80_06805, A0A540R6V6)
  isopentenyl diphosphate = dimethylallyl diphosphate [RHEA:23284]
